GMP biosynthesis in Acetivibrio clariflavus DSM 19732

Class: Purine metabolism. Proteins placed by automatic annotation (unreviewed entries).

Sub-pathway: GMP from XMP (L-Gln route)
Step 1 of 1: GMP synthase (glutamine-hydrolyzing) (EC 6.3.5.2). Genes: guaA (Clocl_3083, G8LV33)
  XMP + L-glutamine + ATP + H2O = GMP + L-glutamate + AMP + diphosphate + 2 H(+) [RHEA:11680]
